Peinf101Scf02018g00018 targets
Petunia inflata, PlantRegMap

Method: promoter scan with the factor's binding motif, no further support

Genes with the motif in their promoter (855):
Peinf101Scf00571g13016, Peinf101Scf01065g01053, Peinf101Scf01705g00015, Peinf101Scf00475g02002, Peinf101Scf03338g00008, Peinf101Scf01458g00033, Peinf101Scf01105g03006, Peinf101Scf00232g02029, Peinf101Scf00670g09004, Peinf101Scf00140g29001, Peinf101Scf01850g03020, Peinf101Scf00066g02052, Peinf101Scf03029g02024, Peinf101Scf08527g00001, Peinf101Scf00830g03007, Peinf101Scf01889g02036, Peinf101Scf00287g10021, Peinf101Scf00645g03004, Peinf101Scf00756g04005, Peinf101Scf00203g00011, Peinf101Scf01684g00011, Peinf101Scf00506g12026, Peinf101Scf00444g10003, Peinf101Scf00468g04016, Peinf101Scf11139g00006,
Peinf101Scf00174g00001, Peinf101Scf01822g01009, Peinf101Scf05389g00009, Peinf101Scf00735g08004, Peinf101Scf03311g00014, Peinf101Scf01182g02026, Peinf101Scf00637g07001, Peinf101Scf01075g03007, Peinf101Scf00567g01025, Peinf101Scf01705g00014, Peinf101Scf00019g25026, Peinf101Ctg13558266g00004, Peinf101Scf01632g07042, Peinf101Scf00331g02009, Peinf101Scf00974g03016, Peinf101Scf01301g00001, Peinf101Scf01294g07068, Peinf101Scf03656g00027, Peinf101Scf00264g01008, Peinf101Scf00871g02014, Peinf101Scf00035g11009, Peinf101Scf00068g02018, Peinf101Scf00267g06004, Peinf101Scf04659t00001, Peinf101Scf00373g09022,
Peinf101Scf01836g02010, Peinf101Scf00482g06011, Peinf101Scf01203g02003, Peinf101Scf00198g04015, Peinf101Scf00625g13008, Peinf101Scf04403g01014, Peinf101Scf00678t03001, Peinf101Scf00664g05009, Peinf101Scf00205g06001, Peinf101Scf00336g18008, Peinf101Scf01836g00015, Peinf101Scf00150g01029, Peinf101Scf00645g14012, Peinf101Scf00597g00028, Peinf101Scf00957g02024, Peinf101Scf01318g04008, Peinf101Ctg13471460g00001, Peinf101Scf00146g12031, Peinf101Scf00889g06002, Peinf101Scf00832g00020, Peinf101Scf00983g01011, Peinf101Scf00902g01002, Peinf101Scf00758g02001, Peinf101Scf00078g01002, Peinf101Scf00221g14023,
Peinf101Scf01468g08063, Peinf101Scf02695t02001, Peinf101Scf00244g02003, Peinf101Scf00141g05010, Peinf101Scf00857g05002, Peinf101Scf00545g01034, Peinf101Scf00239g04015, Peinf101Scf00276g06016, Peinf101Scf01289g03003, Peinf101Scf00674g02022, Peinf101Scf04562g00024, Peinf101Scf08906g00011, Peinf101Scf01043g01015, Peinf101Scf00932g00002, Peinf101Scf02710g01054, Peinf101Scf00562g02015, Peinf101Scf00236g07021, Peinf101Scf01285g03007, Peinf101Scf01130g00031, Peinf101Scf00009g06006, Peinf101Scf00411g00019, Peinf101Scf04736g01017, Peinf101Scf00231g11002, Peinf101Scf00559g05003, Peinf101Scf00107g04005,
Peinf101Scf00282g00011, Peinf101Scf00889g10036, Peinf101Scf00347g10008, Peinf101Scf00120g05003, Peinf101Scf07596g00002, Peinf101Scf00229g20026, Peinf101Scf02318g09007, Peinf101Scf00782g14006, Peinf101Scf00068g01022, Peinf101Scf02898g01017, Peinf101Scf01098g00008, Peinf101Scf01436g02010, Peinf101Scf01047g07020, Peinf101Scf00452g04004, Peinf101Scf00959g12018, Peinf101Scf01037g00015, Peinf101Scf00185g03016, Peinf101Scf00787g00008, Peinf101Scf00421g19010, Peinf101Scf04720g00008, Peinf101Scf00231g07017, Peinf101Scf01043g07015, Peinf101Scf00359g05011, Peinf101Scf02206g05018, Peinf101Scf00009g18004,
Peinf101Scf02382g05024, Peinf101Scf00793g03017, Peinf101Scf01632g00035, Peinf101Scf02087g00033, Peinf101Scf01604g00024, Peinf101Ctg13628967g00003, Peinf101Scf02194g02032, Peinf101Scf00364g12021, Peinf101Scf01032g03039, Peinf101Scf01415g00007, Peinf101Scf00168g12010, Peinf101Scf00697g00013, Peinf101Scf09009g00004, Peinf101Scf15726g00001, Peinf101Scf01794g03016, Peinf101Scf11228g00001, Peinf101Scf00839g02008, Peinf101Scf00936g04013, Peinf101Scf04936g00010, Peinf101Scf01016g07013, Peinf101Scf00845g01012, Peinf101Scf01226g01042, Peinf101Scf00281g01014, Peinf101Scf00782g04019, Peinf101Scf06002g00044,
Peinf101Scf00926g05010, Peinf101Ctg13461424g00002, Peinf101Scf01306g00008, Peinf101Scf01177g05008, Peinf101Scf01889g01043, Peinf101Scf02770g02013, Peinf101Scf01192g09045, Peinf101Scf03176g00011, Peinf101Scf00879g14025, Peinf101Scf00317g01004, Peinf101Scf00962g26011, Peinf101Scf00404g00037, Peinf101Scf01416g05022, Peinf101Scf00222g02027, Peinf101Scf01889g08037, Peinf101Scf00546g06009, Peinf101Scf00415g08023, Peinf101Scf02242g00024, Peinf101Scf01271g04030, Peinf101Scf01292g04001, Peinf101Scf00019g21027, Peinf101Scf01844g00036, Peinf101Scf01775g05016, Peinf101Scf00172g07012, Peinf101Scf01772g02013,
Peinf101Scf00652g05005, Peinf101Ctg13782524g00003, Peinf101Scf00762g11018, Peinf101Scf00559g05002, Peinf101Scf03816g00035, Peinf101Scf00598g00040, Peinf101Scf00832g08005, Peinf101Scf05088g00008, Peinf101Scf03069g01002, Peinf101Scf01320g06035, Peinf101Scf02342g00019, Peinf101Scf00144g03014, Peinf101Scf00506g06031, Peinf101Scf02263g04005, Peinf101Scf03679g04050, Peinf101Scf00091g05004, Peinf101Scf01380g08008, Peinf101Scf00386g07025, Peinf101Scf00668g03020, Peinf101Scf00044g01009, Peinf101Scf01035g02002, Peinf101Scf02133g00001, Peinf101Scf00013g07019, Peinf101Scf08608g00009, Peinf101Scf00925g18012,
Peinf101Scf00590g33005, Peinf101Scf01482g14029, Peinf101Scf02425g00011, Peinf101Scf00914g07018, Peinf101Scf03438g00009, Peinf101Scf02357g00004, Peinf101Scf01203g12020, Peinf101Scf08146g00015, Peinf101Scf01294g01012, Peinf101Scf03069g00001, Peinf101Scf00439g02012, Peinf101Scf00664g12013, Peinf101Scf01468g07022, Peinf101Scf00889g18021, Peinf101Scf00121g09002, Peinf101Scf02502g03005, Peinf101Scf00049g02008, Peinf101Scf00504g08013, Peinf101Ctg13801653g00005, Peinf101Scf00035g10011, Peinf101Scf02869g00005, Peinf101Scf00823g00002, Peinf101Scf00523g10004, Peinf101Scf02300g00018, Peinf101Scf02861g00015,
Peinf101Scf01452g05024, Peinf101Scf01059g01013, Peinf101Scf00091g22021, Peinf101Scf00015g08032, Peinf101Scf00395g02041, Peinf101Scf01046g21001, Peinf101Scf00255g11045, Peinf101Scf00714g08008, Peinf101Scf03221g00021, Peinf101Scf01154g04015, Peinf101Scf04373g00030, Peinf101Scf00782g09016, Peinf101Scf01145g09015, Peinf101Scf02548g00015, Peinf101Scf00665g17015, Peinf101Scf00586g10022, Peinf101Scf01292g02027, Peinf101Scf00614g08015, Peinf101Scf00928g08026, Peinf101Scf01186g03017, Peinf101Scf00346g12004, Peinf101Scf00332g01005, Peinf101Scf00520g07009, Peinf101Scf00961g09025, Peinf101Scf00951g04020,
Peinf101Scf00261g16021, Peinf101Scf00035g31008, Peinf101Scf00876g10009, Peinf101Scf01174g05006, Peinf101Scf01329g03012, Peinf101Scf05251g00015, Peinf101Scf01534g00001, Peinf101Scf00011g01019, Peinf101Scf00159g10012, Peinf101Scf01349g06017, Peinf101Scf00217g05001, Peinf101Scf00925g19004, Peinf101Scf00146g02002, Peinf101Scf04669g00018, Peinf101Scf01737g03037, Peinf101Scf03477g00015, Peinf101Scf09454g00002, Peinf101Scf01468g09048, Peinf101Scf00471g04002, Peinf101Scf00442g01015, Peinf101Scf01033g01017, Peinf101Scf00102g19006, Peinf101Scf02481g00001, Peinf101Scf03382g00036, Peinf101Scf01775g06024,
Peinf101Scf00902g01022, Peinf101Scf02339g02023, Peinf101Scf00347g07005, Peinf101Scf00606t10002, Peinf101Scf01142g10041, Peinf101Scf00482g08053, Peinf101Scf00504g13010, Peinf101Scf00260g16022, Peinf101Scf01139g02001, Peinf101Scf00791g06021, Peinf101Scf09040g00001, Peinf101Scf02016g03008, Peinf101Scf00782g17030, Peinf101Scf00001g15025, Peinf101Scf01543g00039, Peinf101Scf00543g11005, Peinf101Scf00969g06027, Peinf101Scf00747t02003, Peinf101Scf00058g06011, Peinf101Scf01955g00001, Peinf101Scf02092g00024, Peinf101Scf08906g00012, Peinf101Scf00121g14029, Peinf101Scf00620g03017, Peinf101Scf01369g00010,
Peinf101Scf00148g00021, Peinf101Scf00879g11011, Peinf101Scf01075g04010, Peinf101Scf01130g00041, Peinf101Scf00839g00012, Peinf101Scf01145g03005, Peinf101Scf01794g15008, Peinf101Scf00962g05016, Peinf101Scf06814g01004, Peinf101Scf03059g00007, Peinf101Scf00039g02009, Peinf101Scf00962g13017, Peinf101Scf02545g01021, Peinf101Scf00468g02026, Peinf101Scf03026g00005, Peinf101Scf00076g09009, Peinf101Scf00898g02033, Peinf101Scf00191g47034, Peinf101Scf00317g03033, Peinf101Scf00168g24024, Peinf101Scf00962g14022, Peinf101Scf00621g00003, Peinf101Scf00357g11012, Peinf101Scf01933g07005, Peinf101Scf00060g14008,
Peinf101Scf01889g11013, Peinf101Scf01633g11009, Peinf101Scf00539g05011, Peinf101Scf00001g29006, Peinf101Scf01294g07084, Peinf101Scf00577g09011, Peinf101Scf00590g35003, Peinf101Scf00426g03009, Peinf101Scf01029g00009, Peinf101Scf00918g02003, Peinf101Scf00073g06016, Peinf101Scf04571g00021, Peinf101Scf04218g02028, Peinf101Scf02027g00009, Peinf101Scf01565g00004, Peinf101Scf01210g02003, Peinf101Scf00778g17011, Peinf101Scf01078g00003, Peinf101Scf01055g04002, Peinf101Scf01416g02026, Peinf101Scf00277g02009, Peinf101Scf00055g06020, Peinf101Scf00146g06039, Peinf101Scf00197g16021, Peinf101Scf00007g09010,
Peinf101Scf00182g04006, Peinf101Scf02332g00021, Peinf101Scf00211g05030, Peinf101Scf01788g01025, Peinf101Scf02363g00001, Peinf101Scf00652g08019, Peinf101Scf03018g00006, Peinf101Scf00475t19001, Peinf101Scf02989g00010, Peinf101Scf01106g00010, Peinf101Scf00029g20002, Peinf101Scf00805g03005, Peinf101Scf00055g11005, Peinf101Scf00604g01022, Peinf101Scf01034g01016, Peinf101Scf01082g00015, Peinf101Scf02160g05013, Peinf101Scf00736g06012, Peinf101Scf00288g06002, Peinf101Scf00303g17001, Peinf101Scf07196g00011, Peinf101Scf00351g06001, Peinf101Scf00330g07013, Peinf101Scf01283g00010, Peinf101Scf00613g02013,
Peinf101Scf01009g02010, Peinf101Scf06527g00025, Peinf101Scf01853g00043, Peinf101Scf00351g04014, Peinf101Scf00178g00004, Peinf101Scf01142g04005, Peinf101Scf00269g05032, Peinf101Scf03954g00023, Peinf101Scf03933g00016, Peinf101Scf01034g00021, Peinf101Scf00250g02056, Peinf101Scf02762g01001, Peinf101Scf03526g02025, Peinf101Scf06312g00008, Peinf101Scf00019g21029, Peinf101Scf02710g00021, Peinf101Scf00179g11017, Peinf101Scf00752g02002, Peinf101Scf00077g09026, Peinf101Scf00620g06010, Peinf101Scf00650g14005, Peinf101Scf07720g00003, Peinf101Scf01853g03037, Peinf101Scf00172g01005, Peinf101Scf00073g04005,
Peinf101Scf00889g03034, Peinf101Scf00013g16003, Peinf101Scf00543g00006, Peinf101Scf01175t02001, Peinf101Scf03137g00044, Peinf101Scf01775g07010, Peinf101Scf00830g04003, Peinf101Scf00675g00001, Peinf101Scf01016g09008, Peinf101Scf00925g19005, Peinf101Scf00567g03016, Peinf101Scf01295g00002, Peinf101Scf00035g40007, Peinf101Scf00203g04005, Peinf101Scf01166g04020, Peinf101Scf00236g27004, Peinf101Scf00395g06001, Peinf101Scf00902g01032, Peinf101Scf02661g00020, Peinf101Scf02382g04039, Peinf101Scf07466g00006, Peinf101Scf00049g11030, Peinf101Scf00269g05031, Peinf101Scf01482g14032, Peinf101Scf00652g13002,
Peinf101Scf01325g00008, Peinf101Scf01123g10008, Peinf101Scf02016g00007, Peinf101Scf00923g01004, Peinf101Scf01353g00003, Peinf101Scf00665g14019, Peinf101Scf00076g11012, Peinf101Scf01168g03018, Peinf101Scf08351g00012, Peinf101Scf01186g03014, Peinf101Scf12821g00006, Peinf101Scf00330g07010, Peinf101Scf01574g01001, Peinf101Scf00236g01010, Peinf101Scf00672g07012, Peinf101Ctg13674917g00002, Peinf101Scf00107g02031, Peinf101Scf00055g18001, Peinf101Scf00958g04010, Peinf101Scf00586g08015, Peinf101Scf00073g19010, Peinf101Scf01468t05001, Peinf101Scf00112g04004, Peinf101Scf01889g01005, Peinf101Scf02593t01001,
Peinf101Scf01853g07032, Peinf101Scf05229g00005, Peinf101Scf05790g00006, Peinf101Scf00070g07013, Peinf101Scf01539g05003, Peinf101Scf00962g17012, Peinf101Scf00544g01020, Peinf101Scf02695g01026, Peinf101Scf01633g00001, Peinf101Scf02389g00002, Peinf101Scf03747g01036, Peinf101Scf02670g00002, Peinf101Scf19941g00004, Peinf101Scf01294g07069, Peinf101Scf01357g01024, Peinf101Scf00176g06019, Peinf101Scf00586g09004, Peinf101Scf03134g00006, Peinf101Scf03069g00002, Peinf101Scf00471g18047, Peinf101Scf00614g07030, Peinf101Scf00823g07007, Peinf101Scf02578g00010, Peinf101Scf04669g00013, Peinf101Scf02712g01018,
Peinf101Scf00471g10025, Peinf101Scf09566g00009, Peinf101Scf00264g08026, Peinf101Scf00664g01019, Peinf101Scf00716t07001, Peinf101Scf00408g08018, Peinf101Ctg13806750g00004, Peinf101Scf00500g16012, Peinf101Scf01452g00005, Peinf101Scf00086g05006, Peinf101Scf01933g08005, Peinf101Scf01093g12006, Peinf101Scf00235g10018, Peinf101Scf01077g00019, Peinf101Scf00962g07024, Peinf101Scf02353g01006, Peinf101Scf00364g11017, Peinf101Scf00786g00019, Peinf101Scf01278g09060, Peinf101Scf00789g05005, Peinf101Scf00500g02021, Peinf101Scf05569g00014, Peinf101Ctg13760071g00004, Peinf101Scf00747g00020, Peinf101Scf00295g07023,
Peinf101Scf00558g08012, Peinf101Scf00187g01007, Peinf101Scf00049g15021, Peinf101Scf02115g00006, Peinf101Scf03685g00001, Peinf101Scf00159g13001, Peinf101Scf00254g00011, Peinf101Scf00187g04016, Peinf101Scf02115g00005, Peinf101Scf03410g00012, Peinf101Scf00251g20003, Peinf101Scf00197g30008, Peinf101Scf01348g07018, Peinf101Scf02809g02002, Peinf101Scf00034g08003, Peinf101Scf00381g04015, Peinf101Scf00082g09006, Peinf101Scf15309g00001, Peinf101Scf01468g05025, Peinf101Scf01514g01018, Peinf101Scf00468g02024, Peinf101Scf01393g02013, Peinf101Scf00435g12015, Peinf101Scf01889g06037, Peinf101Scf00476g12014,
Peinf101Scf00336g21001, Peinf101Scf00889g13044, Peinf101Scf01365g02024, Peinf101Scf03275g01004, Peinf101Scf00641g01029, Peinf101Scf00102t40001, Peinf101Scf00650g19035, Peinf101Scf00613g10011, Peinf101Scf00821g00019, Peinf101Scf01047g05012, Peinf101Scf00610g03005, Peinf101Scf02571g02005, Peinf101Scf03528g00002, Peinf101Scf00678g03015, Peinf101Scf05146g00020, Peinf101Scf00118g12010, Peinf101Scf00095g11033, Peinf101Scf01969g00027, Peinf101Scf01380g06025, Peinf101Scf07239g00024, Peinf101Scf00408g01019, Peinf101Scf01427g06004, Peinf101Scf00255g03030, Peinf101Scf00766g10022, Peinf101Scf02292g00011,
Peinf101Scf00816g01008, Peinf101Scf00151g12020, Peinf101Scf00754g02011, Peinf101Scf03979g00003, Peinf101Scf01317g11002, Peinf101Scf00167g06016, Peinf101Scf00614g05017, Peinf101Scf01786g09042, Peinf101Scf01659g00014, Peinf101Scf00868g02010, Peinf101Scf00664g13021, Peinf101Scf00968g08024, Peinf101Scf04403g01009, Peinf101Scf01703g01016, Peinf101Scf03466g00003, Peinf101Scf00958g04011, Peinf101Scf01320g00002, Peinf101Scf00959g06018, Peinf101Scf00731g00017, Peinf101Scf04944g00016, Peinf101Scf00423g17019, Peinf101Scf01205g03032, Peinf101Scf00674t06001, Peinf101Scf02701g02009, Peinf101Scf01174g03012,
Peinf101Scf00146t17001, Peinf101Scf02495g00002, Peinf101Scf00044g09011, Peinf101Scf01724g03024, Peinf101Scf00879g16003, Peinf101Scf01317g06007, Peinf101Scf01740g04020, Peinf101Scf02457g00014, Peinf101Scf01186g01021, Peinf101Scf04355g00013, Peinf101Scf00697g00015, Peinf101Scf01466g00015, Peinf101Scf00066g01023, Peinf101Scf05471g00006, Peinf101Scf01348g07017, Peinf101Scf02811g00002, Peinf101Scf00221g01001, Peinf101Scf01294g07065, Peinf101Scf00062g06023, Peinf101Scf00032g03017, Peinf101Scf02793g00017, Peinf101Scf00261g11011, Peinf101Scf04103g00048, Peinf101Scf02534g03014, Peinf101Scf00037g14015,
Peinf101Scf00590g37002, Peinf101Scf01536g00010, Peinf101Scf04740g00009, Peinf101Scf01468g04045, Peinf101Scf00076g02015, Peinf101Scf00049g02006, Peinf101Scf00267g02023, Peinf101Scf00316g02009, Peinf101Scf00122g04026, Peinf101Scf00214g04021, Peinf101Scf01174g06003, Peinf101Scf00665g15011, Peinf101Scf00613g12006, Peinf101Scf00471g05001, Peinf101Scf01289g06004, Peinf101Scf00650g07029, Peinf101Scf04719g00011, Peinf101Scf00850g05029, Peinf101Scf00506g10027, Peinf101Scf00197g00009, Peinf101Scf00586g03011, Peinf101Scf00845g00008, Peinf101Scf00902g01029, Peinf101Scf01567g02012, Peinf101Scf00376g02020,
Peinf101Scf00041g02012, Peinf101Scf08489g00003, Peinf101Scf01836g01009, Peinf101Scf01481g00001, Peinf101Scf01593g03020, Peinf101Scf01775g10016, Peinf101Scf01086g00013, Peinf101Scf00208g01014, Peinf101Scf00558g01006, Peinf101Scf00974g19008, Peinf101Scf00303g09010, Peinf101Scf00176g01014, Peinf101Scf05095g00007, Peinf101Scf00019g24016, Peinf101Scf03526g04040, Peinf101Scf03069g01001, Peinf101Scf03037g00002, Peinf101Scf01775g02040, Peinf101Scf00854g00023, Peinf101Scf00447g00007, Peinf101Scf01849g01006, Peinf101Scf00652g04006, Peinf101Scf01633g00004, Peinf101Scf00304g18005, Peinf101Scf00544g01019,
Peinf101Scf02030g04010, Peinf101Scf01180g02001, Peinf101Scf00889g04018, Peinf101Scf01666g01010, Peinf101Scf00261t04001, Peinf101Scf00650g24033, Peinf101Scf01933g06001, Peinf101Scf00565g01007, Peinf101Scf01724g03019, Peinf101Scf00102g22006, Peinf101Scf01503g00001, Peinf101Scf00415g01004, Peinf101Scf02030g02016, Peinf101Scf00071g21008, Peinf101Scf00168g24025, Peinf101Scf00914g03031, Peinf101Scf00630g05001, Peinf101Scf03684g00003, Peinf101Scf01916g02007, Peinf101Scf00120g12021, Peinf101Scf01282g02019, Peinf101Scf01136g04011, Peinf101Scf01071g01023, Peinf101Scf00055g06023, Peinf101Scf04507g00008,
Peinf101Scf02317g00015, Peinf101Scf01267g01026, Peinf101Scf02757g00027, Peinf101Scf03134g00001, Peinf101Scf00571g12005, Peinf101Scf01168g00017, Peinf101Scf00930g12016, Peinf101Scf00054g06001, Peinf101Scf00753g06012, Peinf101Scf01662g03013, Peinf101Scf00159t10001, Peinf101Scf00832g04016, Peinf101Scf00441g08050, Peinf101Scf00782g17021, Peinf101Scf01577g04007, Peinf101Scf01142g10068, Peinf101Scf01057g07015, Peinf101Scf00782g03042, Peinf101Scf00123g02009, Peinf101Scf02463g00006, Peinf101Scf04519g02067, Peinf101Scf04403g01016, Peinf101Scf00050t07001, Peinf101Scf00286g09020, Peinf101Scf01267g03009,
Peinf101Scf00140g24013, Peinf101Scf01556g04022, Peinf101Scf00336g05012, Peinf101Ctg13580994g00002, Peinf101Scf01693g01003, Peinf101Scf01016g09018, Peinf101Scf00877g01004, Peinf101Scf00359g02017, Peinf101Scf00044g13002, Peinf101Scf01271g07035, Peinf101Scf02242g00016, Peinf101Scf00251g17018, Peinf101Scf01171g02034, Peinf101Scf00269g00004, Peinf101Scf00236g25020, Peinf101Scf00252g09023, Peinf101Scf00518g00009, Peinf101Scf00032g00023, Peinf101Scf02272g00033, Peinf101Scf01332g01012, Peinf101Scf00146g15064, Peinf101Scf09208g00009, Peinf101Scf01839g00013, Peinf101Scf00351g04015, Peinf101Scf00267g07006,
Peinf101Scf00019g02025, Peinf101Scf01755g00033, Peinf101Scf03438g00046, Peinf101Scf01482g01017, Peinf101Scf08097g00001, Peinf101Scf00468g08014, Peinf101Scf01178g07011, Peinf101Scf02481g00066, Peinf101Scf00229g01011, Peinf101Scf00295g04014, Peinf101Scf01633g11044, Peinf101Scf01077g19008, Peinf101Scf00590g35001, Peinf101Scf00805g01021, Peinf101Scf01889g15036, Peinf101Scf00464g00009, Peinf101Scf03649g00001, Peinf101Scf00120g15032, Peinf101Scf00198g07015, Peinf101Scf02318g10006, Peinf101Scf00824g06011, Peinf101Scf04579g00001, Peinf101Scf00172g03001, Peinf101Scf08155g00019, Peinf101Scf00033g00013,
Peinf101Scf00258g02012, Peinf101Scf00336g01020, Peinf101Scf07326g00003, Peinf101Scf01889g16046, Peinf101Scf01556g08011, Peinf101Scf00256g01005, Peinf101Scf03531g00034, Peinf101Ctg13613356g00003, Peinf101Scf00616g00015, Peinf101Scf01969g06029, Peinf101Scf01815g02015, Peinf101Scf00864g03014, Peinf101Scf01214g01006, Peinf101Scf01044g05033, Peinf101Scf01889g00014, Peinf101Scf00682g01059, Peinf101Scf00810g01017, Peinf101Scf00052g06028, Peinf101Scf02160g05038, Peinf101Scf01889g05042, Peinf101Scf01123g02012, Peinf101Scf00120g15033, Peinf101Scf00068g04013, Peinf101Scf00623g03007, Peinf101Scf00782g18019,
Peinf101Scf00223g03002, Peinf101Scf00304g09009, Peinf101Scf00650g07040, Peinf101Scf00687g00001, Peinf101Scf00175g07015, Peinf101Scf00962g23038, Peinf101Scf00049g05019, Peinf101Scf00152g00014, Peinf101Scf00381g03015, Peinf101Scf00717g04032, Peinf101Scf09753g00012, Peinf101Scf03896g00001, Peinf101Scf00476g08020, Peinf101Ctg12754787g00001, Peinf101Scf00446g00029, Peinf101Scf00262g03027, Peinf101Scf01035g06059, Peinf101Scf02409g00029, Peinf101Scf00962g02023, Peinf101Scf07783g00015, Peinf101Scf00019g21001, Peinf101Scf00567g05006, Peinf101Scf00914g00016, Peinf101Scf01878g01009, Peinf101Scf00782g16028,
Peinf101Scf00464g09016, Peinf101Scf00337g05037, Peinf101Scf04293g00005, Peinf101Scf00667g01019, Peinf101Scf01605g07007, Peinf101Scf01947g01056, Peinf101Scf00146g10002, Peinf101Scf01180g08007, Peinf101Scf00982g06019, Peinf101Scf01271g07008, Peinf101Scf00929g00001, Peinf101Scf02000g00004, Peinf101Scf00122t05002, Peinf101Scf01077g19012, Peinf101Scf00120g08019, Peinf101Scf02030g02015, Peinf101Ctg13514384g00001, Peinf101Scf01061g04001, Peinf101Scf00951g04003, Peinf101Scf00792g01006, Peinf101Scf00506g03022, Peinf101Scf00594g05007, Peinf101Scf01858t02002, Peinf101Scf00041g07008, Peinf101Scf00437g07010,
Peinf101Scf01130g00040, Peinf101Scf00500g06037, Peinf101Scf00019g24002, Peinf101Scf01109g01014, Peinf101Scf00175g10018, Peinf101Scf16664g00002, Peinf101Scf01470g05005, Peinf101Scf00211g04015, Peinf101Scf01556g11008, Peinf101Scf01271g02036, Peinf101Scf01107g00001, Peinf101Scf01143g00013, Peinf101Scf01611g03006, Peinf101Scf00019g04028, Peinf101Scf02263g04006, Peinf101Scf01044g04044, Peinf101Scf00113g10008, Peinf101Scf00713g13029, Peinf101Scf01740g04019, Peinf101Scf00229g00018, Peinf101Scf00047g03006, Peinf101Scf00614g07031, Peinf101Scf01571g00003, Peinf101Scf00739g00012, Peinf101Scf00289g15001,
Peinf101Scf00782g17002, Peinf101Scf05013g00003, Peinf101Scf01969g03002, Peinf101Scf00409g06017, Peinf101Scf00570g04003
